Phosphatidylglycerol biosynthesis in Shigella flexneri

Class: Phospholipid metabolism. Proteins placed by automatic annotation (unreviewed entries).

Sub-pathway: phosphatidylglycerol from CDP-diacylglycerol
Step 2 of 2: phosphatidylglycerophosphatase (EC 3.1.3.27). Genes: pgpA (SF0355, A0A0H2VTC7)
  a 1,2-diacyl-sn-glycero-3-phospho-(1'-sn-glycero-3'-phosphate) + H2O = a 1,2-diacyl-sn-glycero-3-phospho-(1'-sn-glycerol) + phosphate [RHEA:33751]
